A pathway in Canis familiaris.

Interactions (the order is not curated; it follows the arrows of the diagram):
1. (Calcium, CAMK2A) stimulates ADCY1
2. L-Glutamate leads to L-Glutamate
3. L-Glutamate binds GRIN2A:GRIN2B:GRIN2C:GRIN2D:GRIN1 complex
4. GRIN2A:GRIN2B:GRIN2C:GRIN2D:GRIN1 complex stimulates Calcium
5. Cilostazol inhibits (PDE3A, PDE3B) (PMID 9416770)
6. Dopamine binds DRD2
7. Rolipram inhibits PDE4D
8. Caffeine inhibits PDE (PMID 4331040)
9. Sildenafil inhibits PDE5A (PMID 18474859)
10. (GTP, [Sildenafil treatment], Cyclic GMP, PDE5A, GMP, Sildenafil, GUCY1A2, GUCY1B1, GUCY1A1, GUCY1B2) binds PRKG1
11. GTP is converted to Cyclic GMP (catalysed by (GUCY1A2, GUCY1B1, GUCY1A1, GUCY1B2))
12. Cyclic GMP is converted to GMP (catalysed by PDE5A; PMID 9714779)
13. L-Glutamate leads to L-Glutamate (modified by L-Glutamate; stimulated by PRKG1, PRKACA)
14. L-Glutamate binds GRIN1:GRIN2D:GRIN2C:GRIN2A:GRIN2B complex
15. GRIN1:GRIN2D:GRIN2C:GRIN2A:GRIN2B complex stimulates (ADCY2, ADCY1)
16. ADORA2A stimulates (ADCY2, ADCY1)
17. NOS1 stimulates Nitric oxide
18. Nitric oxide stimulates (GUCY1A2, GUCY1B1, GUCY1A1, GUCY1B2)
19. Legend release of neurotransmitters into synaptic gap binding stimulation inhibition mainly responsible stimulates Legend release of neurotransmitters into synaptic gap binding stimulation inhibition mainly responsible
20. Legend release of neurotransmitters into synaptic gap binding stimulation inhibition mainly responsible binds Legend release of neurotransmitters into synaptic gap binding stimulation inhibition mainly responsible
21. Legend release of neurotransmitters into synaptic gap binding stimulation inhibition mainly responsible inhibits Legend release of neurotransmitters into synaptic gap binding stimulation inhibition mainly responsible
22. Legend release of neurotransmitters into synaptic gap binding stimulation inhibition mainly responsible leads to Legend release of neurotransmitters into synaptic gap binding stimulation inhibition mainly responsible
23. AMP is converted to Cyclic AMP (catalysed by ADCY2)
24. AMP binds PRKACA
25. Cyclic AMP is converted to AMP (catalysed by PDE1B, PDE4D)
26. Cyclic AMP stimulates PPP1R1B
27. PPP1R1B stimulates GRIA1
28. PRKACA stimulates CREB1 [nucleus]
29. DRD1 stimulates CAMK2A (PMID 26590421)
30. Dopamine binds DRD1
31. Dopamine leads to Dopamine
32. Dopamine leads to Dopamine (stimulated by PRKACA)
33. DRD1 stimulates (ADCY2, ADCY1)
34. DRD2 inhibits (ADCY2, ADCY1)
35. PRKACA stimulates Dopamine
36. Cyclic AMP stimulates PRKACA
37. Cyclic AMP is converted to AMP (catalysed by (ADCY2, ADCY1))
38. AMP is converted to Cyclic AMP (catalysed by PDE4D)
39. AMP is converted to Cyclic AMP (catalysed by (ADCY2, ADCY1))
40. Cyclic AMP is converted to AMP (catalysed by PDE10A, PDE4D)
41. Cyclic AMP binds PRKACA
42. PRKACA stimulates PPP1R1B
43. AMP is converted to Cyclic AMP (catalysed by ADCY1)
44. Cyclic AMP is converted to AMP (catalysed by PDE10A, PDE1B)
45. GMP is converted to Cyclic GMP (catalysed by (GUCY1A2, GUCY1B1, GUCY1A1, GUCY1B2))
46. Cyclic GMP is converted to GMP (catalysed by PDE1B, PDE10A)
47. Cyclic GMP binds PRKG1
48. PRKG1 stimulates CREB1 [nucleus]
49. Cyclic GMP is converted to GMP (catalysed by PDE10A, PDE1B)

Also drawn, without a connecting line: DRD1; DRD2; PDE1A; GRIA1; PDE1B; PDE1C; ADORA2A; PDE2A; PDE3A; PDE3B; GUCY1A2; PDE4A; GUCY1A1; PDE4B; GUCY1B2; PDE4C; GUCY1B1; PDE4D; PDE5A; PDE6A; ADCY1; PDE6B; ADCY2; PDE6C; ADCY3; PDE6D; ADCY4; PDE6G; ADCY5; PDE6H; ADCY6; PDE7A; ADCY7; PDE7B; ADCY8; PDE8A; ADCY9; PDE8B; ADCY10; PDE9A; PDE10A; PDE11A; CHRNA7; PDE12

Genes and proteins (54): GRIN2A, GRIN2B, GRIN2C, PDE1C, PDE4C, PDE3A, NOS1, PDE8B, ADCY3, ADCY1, PDE12, CREB1, PDE3B, ADCY4, DRD1, PDE6C, ADCY9, PDE6A, PDE4D, PDE7B, PDE6B, ADCY2, PDE6D, PDE9A, PDE2A, PDE6G, PDE6H, PDE5A, CAMK2A, GRIN2D, ADCY8, PRKACA, PDE8A, ADCY10, ADCY6, GRIN1, CHRNA7, PDE1B, PDE10A, PDE11A, PDE4A, ADORA2A, PRKG1, ADCY5, PDE7A, GRIA1, PDE1A, PPP1R1B, DRD2, PDE4B, ADCY7, GUCY1A2, GUCY1B1, GUCY1A1

Metabolites: AMP (HMDB0003540), L-Glutamate (CHEBI:16015), GTP (CHEBI:37565), Calcium (HMDB0000464), Cyclic GMP (HMDB0001314), GMP (HMDB0001397), Nitric oxide (HMDB0003378), Rolipram (CHEBI:104872), Caffeine (HMDB0001847), Cilostazol (HMDB0015297), Dopamine (HMDB0000073), Sildenafil (HMDB0005039), Cyclic AMP (HMDB0000058)

This is the pathway: Phosphodiesterases in neuronal function
Canis familiaris pathway, WikiPathways WP4222
This pathway was inferred from Homo sapiens pathway WP4222.gpml (WP4222_r132625) with a 93.0% conversion rate.
Classified as: glutamate signaling pathway; Alzheimer's disease; dopamine signaling pathway; neuron; Gilles de la Tourette syndrome; obsessive-compulsive disorder; Huntington's disease; Parkinson's disease; neuron-to-neuron signaling pathways; attention deficit hyperactivity disorder; schizophrenia

Phosphodiesterases are enzymes which break phosphodiester bonds and play an importan role in signaling pathways, especially in second messenger pathways which involve cyclic AMP or GMP.

Phosphodiesterases are enzymes which break phosphodiester bonds and play an importan role in signaling pathways, especially in second messenger pathways which involve cyclic AMP or GMP.

Linked pathways: Sildenafil treatment
Diagram labels: frontal cortex; synaptic gap; glutamergic neuron; neuron; nucleus; NMDA receptor; Dopamine receptor D1; dopamergic neuron from substantia nigra pars compacta (SNc) and/or ventral tegmental area; Dopamine receptor D2; PDEs; AMPA receptor; A2A; Guanylat cyclases (GC) (soluble); Adenylat cyclases (AC); nAChR (nicotine alpha 7 receptor); striatal interneuron; spiny neuron D2 indirect pathway; spiny neuron D1 direct pathway; nucleus accumbens/caudate-putamen
Notes on components:
- PDE5A: Also known as PDE5A [uniprot:O76074]
- GUCY1B1: Also known as GUCY1B3 [uniprot:Q02153].
- GUCY1A1: Also known as GUCY1A3 [uniprot:Q02108].
References:
- Minami N et al. (1997) Inhibition of shear stress-induced platelet aggregation by cilostazol, a specific inhibitor of cGMP-inhibited phosphodiesterase, in vitro and ex vivo. Life Sci.. PMID 9416770
- Loughney K et al. (1998) Isolation and characterization of cDNAs encoding PDE5A, a human cGMP-binding, cGMP-specific 3',5'-cyclic nucleotide phosphodiesterase. Gene. PMID 9714779
- Heckman PR et al. . PMID 27037577
- Khairallah M et al. (2008) Sildenafil and cardiomyocyte-specific cGMP signaling prevent cardiomyopathic changes associated with dystrophin deficiency. Proc Natl Acad Sci U S A.. PMID 18474859
- Kern A et al. (2015) Hippocampal Dopamine/DRD1 Signaling Dependent on the Ghrelin Receptor. Cell. PMID 26590421
- Kitabchi AE et al. (1971) Steroidogenesis in isolated adrenal cells of rat. II. Effect of caffeine on ACTH and cyclic nucleotide-induced steroidogenesis and its relation to cyclic nucleotide phosphodiesterase (PDE). vBiochem Biophys Res Commun.. PMID 4331040